EMBL GEMs Amorphus coralli DSM 19760: Glycolysis / Gluconeogenesis
Organism: Amorphus coralli DSM 19760
19 reactions and 26 genes.
The model file names no subsystems; reactions are grouped by the subsystem or pathway that their identifiers have in BiGG, VMH, KEGG or MetaCyc, so a group may be only a fragment of its pathway.

reaction | equation | compartment | EC | gene rule | PMID
ALCD2y: Alcohol dehydrogenase (ethanol, NADP) | Ethanol + NADP+ ⇌ Acetaldehyde + H+ + NADPH | cytosol | 1.1.1.1, 1.1.1.184, 1.1.1.2 | WP_018700040.1 | -
ENO: Enolase | D-Glycerate 2-phosphate ⇌ H2O + Phosphoenolpyruvate | cytosol | 4.2.1.11 | WP_018698036.1 | -
PYK: Pyruvate kinase | ADP + H+ + Phosphoenolpyruvate → ATP + Pyruvate | cytosol | 2.7.1.40 | WP_018699585.1 or WP_018700299.1 or WP_026318746.1 | -
FBA: Fructose-bisphosphate aldolase | D-Fructose 1,6-bisphosphate ⇌ Dihydroxyacetone phosphate + Glyceraldehyde 3-phosphate | cytosol | 4.1.2.13 | WP_018700165.1 | -
TPI: Triose-phosphate isomerase | Dihydroxyacetone phosphate ⇌ Glyceraldehyde 3-phosphate | cytosol | 5.3.1.1 | WP_018698947.1 or WP_083923355.1 | -
GAPD: Glyceraldehyde-3-phosphate dehydrogenase | Glyceraldehyde 3-phosphate + NAD+ + Phosphate ⇌ 3-Phospho-D-glyceroyl phosphate + H+ + NADH | cytosol | 1.2.1.59 | WP_018698948.1 | -
PGK: Phosphoglycerate kinase | 3-Phospho-D-glycerate + ATP ⇌ 3-Phospho-D-glyceroyl phosphate + ADP | cytosol | 2.7.2.3 | WP_018698947.1 | -
FBP: Fructose-bisphosphatase | D-Fructose 1,6-bisphosphate + H2O → D-Fructose 6-phosphate + Phosphate | cytosol | 3.1.3.11 | WP_018699031.1 or WP_026318728.1 | -
PGI: Glucose-6-phosphate isomerase | D-Glucose 6-phosphate ⇌ D-Fructose 6-phosphate | cytosol | 5.3.1.9 | WP_018699133.1 | -
GCCc: Glycine-cleavage complex | NAD+ + Dihydrolipolprotein → H+ + NADH + Lipoylprotein | cytosol | 1.8.1.4 | WP_018700624.1 | -
HEX1: Hexokinase (D-glucose:ATP) | ATP + D-Glucose → ADP + D-Glucose 6-phosphate + H+ | cytosol | 2.7.1.2 | WP_018698633.1 or WP_083923444.1 | -
PEPCK_re: PEPCK re | GTP + Oxaloacetate → CO2 + GDP + Phosphoenolpyruvate | cytosol | 4.1.1.32 | WP_026319115.1 | -
PGM: Phosphoglycerate mutase | D-Glycerate 2-phosphate ⇌ 3-Phospho-D-glycerate | cytosol | 5.4.2.12 | WP_018698002.1 or WP_018698985.1 or WP_018700843.1 | -
GLBRAN2: 1,4-alpha-glucan branching enzyme (glycogen -> bglycogen) | Glycogen → Branching glycogen | cytosol | 2.4.1.18 | WP_018700707.1 | -
GLCP2: Glycogen phosphorylase | Branching glycogen + Phosphate → D-Glucose 1-phosphate | cytosol | 2.4.1.1 | WP_018699455.1 | -
GLGC: Glucose-1-phosphate adenylyltransferase | ATP + D-Glucose 1-phosphate + H+ → ADPglucose + Diphosphate | cytosol | 2.7.7.27 | WP_018698037.1 or WP_018699454.1 | -
GLCS1: Glycogen synthase (ADPGlc) | ADPglucose → ADP + Glycogen + H+ | cytosol | 2.4.1.21 | WP_018699453.1 or WP_018701144.1 | -
GLCP: Glycogen phosphorylase | Glycogen + Phosphate → D-Glucose 1-phosphate | cytosol | - | WP_018699455.1 | -
GLDBRAN2: Glycogen debranching enzyme (bglycogen -> glycogen) | Branching glycogen → Glycogen | cytosol | 2.4.1.18 | WP_018700706.1 | -

Genes: WP_018700040.1, WP_018698036.1, WP_018700165.1, WP_018699031.1, WP_026318728.1, WP_018698948.1, WP_018700624.1, WP_018700707.1, WP_018699455.1, WP_018699453.1, WP_018701144.1, WP_018700706.1, WP_018698037.1, WP_018699454.1, WP_018698633.1, WP_083923444.1, WP_026319115.1, WP_018699133.1, WP_018698947.1, WP_018698002.1, WP_018698985.1, WP_018700843.1, WP_018699585.1, WP_018700299.1, WP_026318746.1, WP_083923355.1